Lipid IV(A) biosynthesis in Legionella pneumophila subsp. pneumophila str. Philadelphia 1

Class: Glycolipid biosynthesis. Proteins placed by automatic annotation (unreviewed entries).

Sub-pathway: lipid IV(A) from (3R)-3-hydroxytetradecanoyl-[acyl-carrier-protein] and UDP-N-acetyl-alpha-D-glucosamine
Step 1 of 6: acyl-[acyl-carrier-protein]--UDP-N-acetylglucosamine O-acyltransferase (EC 2.3.1.129). Genes: lpxA (lpg0511, Q5ZY61)
  a (3R)-hydroxyacyl-[ACP] + UDP-N-acetyl-alpha-D-glucosamine = a UDP-3-O-[(3R)-3-hydroxyacyl]-N-acetyl-alpha-D-glucosamine + holo-[ACP] [RHEA:67812]
Step 4 of 6: UDP-2,3-diacylglucosamine diphosphatase (EC 3.6.1.54). Genes: lpxH (lpg1552, Q5ZV88)
  UDP-2-N,3-O-bis[(3R)-3-hydroxytetradecanoyl]-alpha-D-glucosamine + H2O = 2-N,3-O-bis[(3R)-3-hydroxytetradecanoyl]-alpha-D-glucosaminyl 1-phosphate + UMP + 2 H(+) [RHEA:25213]
